A KEGG organism pathway
Organism: Citrobacter rodentium (Prokaryotes > Bacteria > Enterobacteria > Citrobacter)
Genes are placed on KEGG's reference pathway by orthology. The organism may not use every step.

[Reaction sequence 1]
1) Putrescine => gamma-L-Glutamylputrescine. ATP + L-Glutamate + Putrescine <=> ADP + Orthophosphate + gamma-L-Glutamylputrescine (R07414, EC 6.3.1.11). Catalysed by gamma-glutamylputrescine synthase: puuA (ROD_03561).
2) gamma-L-Glutamylputrescine => gamma-Glutamyl-gamma-aminobutyraldehyde. gamma-L-Glutamylputrescine + H2O + Oxygen <=> gamma-Glutamyl-gamma-aminobutyraldehyde + Ammonia + Hydrogen peroxide (R07415, EC 1.4.3.-). Catalysed by gamma-glutamylputrescine oxidase: puuB (ROD_03601).
3) gamma-Glutamyl-gamma-aminobutyraldehyde => 4-(L-gamma-Glutamylamino)butanoate. gamma-Glutamyl-gamma-aminobutyraldehyde + NAD+ + H2O <=> 4-(L-gamma-Glutamylamino)butanoate + NADH + H+ (R07417, EC 1.2.1.99). Catalysed by 4-(gamma-glutamylamino)butanal dehydrogenase: puuC (ROD_03591). Alternatively: gamma-Glutamyl-gamma-aminobutyraldehyde + NADP+ + H2O <=> 4-(L-gamma-Glutamylamino)butanoate + NADPH + H+ (R07418, EC 1.2.1.99). Catalysed by 4-(gamma-glutamylamino)butanal dehydrogenase: puuC.
4) 4-(L-gamma-Glutamylamino)butanoate => 4-Aminobutanoate. 4-(L-gamma-Glutamylamino)butanoate + H2O <=> 4-Aminobutanoate + L-Glutamate (R07419, EC 3.5.1.94). Catalysed by gamma-glutamyl-gamma-aminobutyrate hydrolase: puuD (ROD_03571).

[Reaction sequence 2]
1) L-Arginine => N2-Succinyl-L-arginine. Succinyl-CoA + L-Arginine <=> CoA + N2-Succinyl-L-arginine (R00832, EC 2.3.1.109). Catalysed by arginine N-succinyltransferase: astA (ROD_13101).
2) N2-Succinyl-L-arginine => N2-Succinyl-L-ornithine. N2-Succinyl-L-arginine + 2 H2O <=> N2-Succinyl-L-ornithine + CO2 + 2 Ammonia (R04189, EC 3.5.3.23). Catalysed by succinylarginine dihydrolase: astB (ROD_13121).
3) N2-Succinyl-L-ornithine => N-Succinyl-L-glutamate 5-semialdehyde. N2-Succinyl-L-ornithine + 2-Oxoglutarate <=> N-Succinyl-L-glutamate 5-semialdehyde + L-Glutamate (R04217, EC 2.6.1.81). Catalysed by succinylornithine aminotransferase: astC (ROD_13091).
4) N-Succinyl-L-glutamate 5-semialdehyde => N-Succinyl-L-glutamate. N-Succinyl-L-glutamate 5-semialdehyde + NAD+ + H2O <=> N-Succinyl-L-glutamate + NADH + H+ (R05049, EC 1.2.1.71). Catalysed by succinylglutamic semialdehyde dehydrogenase: astD (ROD_13111).
5) N-Succinyl-L-glutamate => L-Glutamate. N-Succinyl-L-glutamate + H2O <=> L-Glutamate + Succinate (R00411, EC 3.5.1.96). Catalysed by succinylglutamate desuccinylase: astE (ROD_13131).

[Reaction sequence 3]
1) L-Arginine => Agmatine. L-Arginine <=> Agmatine + CO2 (R00566, EC 4.1.1.19). Catalysed by arginine decarboxylase: speA (ROD_50481).
2) Agmatine => Putrescine. Agmatine + H2O <=> Putrescine + Urea (R01157, EC 3.5.3.11). Catalysed by agmatinase: speB (ROD_50491).
3) New starting compound: S-Adenosyl-L-methionine => S-Adenosylmethioninamine. S-Adenosyl-L-methionine + H+ <=> S-Adenosylmethioninamine + CO2 (R00178, EC 4.1.1.50). Catalysed by S-adenosylmethionine decarboxylase: speD (ROD_01311).
4) S-Adenosylmethioninamine + Putrescine => Spermidine. S-Adenosylmethioninamine + Putrescine <=> 5'-Methylthioadenosine + Spermidine (R01920, EC 2.5.1.16). Catalysed by spermidine synthase: speE (ROD_01321).

[Reaction sequence 4]
1) L-Glutamate => L-Glutamyl 5-phosphate. ATP + L-Glutamate <=> ADP + L-Glutamyl 5-phosphate (R00239, EC 2.7.2.11). Catalysed by glutamate 5-kinase: proB (ROD_03371).
2) L-Glutamyl 5-phosphate => L-Glutamate 5-semialdehyde. L-Glutamate 5-semialdehyde + Orthophosphate + NADP+ <=> L-Glutamyl 5-phosphate + NADPH + H+ (R03313, EC 1.2.1.41). Catalysed by glutamate-5-semialdehyde dehydrogenase: proA (ROD_03381).
3) L-Glutamate 5-semialdehyde <=> (S)-1-Pyrroline-5-carboxylate. L-Glutamate 5-semialdehyde <=> (S)-1-Pyrroline-5-carboxylate + H2O (R03314). Non-enzymatic.
4) (S)-1-Pyrroline-5-carboxylate <=> L-Proline. L-Proline + NADP+ <=> (S)-1-Pyrroline-5-carboxylate + NADPH + H+ (R01251, EC 1.5.1.2). Catalysed by pyrroline-5-carboxylate reductase: proC (ROD_04301).

[Reaction sequence 5]
1) L-Proline => (S)-1-Pyrroline-5-carboxylate. L-Proline + Quinone <=> (S)-1-Pyrroline-5-carboxylate + Hydroquinone (R01253, EC 1.5.5.2). Catalysed by RHH-type transcriptional regulator, proline utilization regulon repressor / proline dehydrogenase / delta 1-pyrroline-5-carboxylate dehydrogenase: putA (ROD_10681).
2) (S)-1-Pyrroline-5-carboxylate <=> L-Glutamate 5-semialdehyde. L-Glutamate 5-semialdehyde <=> (S)-1-Pyrroline-5-carboxylate + H2O (R03314). Non-enzymatic.
3) L-Glutamate 5-semialdehyde => L-Glutamate. L-Glutamate 5-semialdehyde + NADP+ + H2O <=> L-Glutamate + NADPH + H+ (R13148, EC 1.2.1.88). Catalysed by RHH-type transcriptional regulator, proline utilization regulon repressor / proline dehydrogenase / delta 1-pyrroline-5-carboxylate dehydrogenase: putA.

[Further reactions]
  (S)-1-Pyrroline-5-carboxylate <=> L-Proline. L-Proline + NAD+ <=> (S)-1-Pyrroline-5-carboxylate + NADH + H+ (R01248, EC 1.5.1.2). Catalysed by pyrroline-5-carboxylate reductase: proC.
  L-Ornithine => Putrescine. L-Ornithine <=> Putrescine + CO2 (R00670, EC 4.1.1.17). Catalysed by ornithine decarboxylase: speF (ROD_06991), speC (ROD_50221).
  4-Aminobutyraldehyde => 4-Aminobutanoate. 4-Aminobutyraldehyde + NAD+ + H2O <=> 4-Aminobutanoate + NADH + H+ (R02549, EC 1.2.1.19). Catalysed by aminobutyraldehyde dehydrogenase: ydcW (ROD_15901).
  Putrescine => N-Acetylputrescine. Acetyl-CoA + Putrescine <=> CoA + N-Acetylputrescine (R01154, EC 2.3.1.57). Catalysed by diamine N-acetyltransferase: speG (ROD_14791).
  Putrescine => 4-Aminobutyraldehyde. Putrescine + 2-Oxoglutarate <=> 4-Aminobutyraldehyde + L-Glutamate (R01155, EC 2.6.1.82). Catalysed by putrescine aminotransferase: ROD_48051.
  Creatinine <=> Creatine. Creatinine + H2O <=> Creatine (R01884, EC 3.5.2.10). Catalysed by creatinine amidohydrolase: ROD_15291.
  Creatinine => N-Methylhydantoin. Creatinine + H2O <=> N-Methylhydantoin + Ammonia (R02922, EC 3.5.4.21). Catalysed by cytosine/creatinine deaminase: codA (ROD_46021).
  L-Glutamate 5-semialdehyde => L-Glutamate. L-Glutamate 5-semialdehyde + NAD+ + H2O <=> L-Glutamate + NADH + H+ (R00245, EC 1.2.1.88). Catalysed by RHH-type transcriptional regulator, proline utilization regulon repressor / proline dehydrogenase / delta 1-pyrroline-5-carboxylate dehydrogenase: putA.
  (S)-1-Pyrroline-5-carboxylate => L-Glutamate. (S)-1-Pyrroline-5-carboxylate + NAD+ + 2 H2O <=> L-Glutamate + NADH + H+ (R00707, EC 1.2.1.88). Catalysed by RHH-type transcriptional regulator, proline utilization regulon repressor / proline dehydrogenase / delta 1-pyrroline-5-carboxylate dehydrogenase: putA.
  L-1-Pyrroline-3-hydroxy-5-carboxylate => Hydroxyproline. Hydroxyproline + NAD+ <=> L-1-Pyrroline-3-hydroxy-5-carboxylate + NADH + H+ (R03291, EC 1.5.1.2). Catalysed by pyrroline-5-carboxylate reductase: proC.
  L-1-Pyrroline-3-hydroxy-5-carboxylate => Hydroxyproline. Hydroxyproline + NADP+ <=> L-1-Pyrroline-3-hydroxy-5-carboxylate + NADPH + H+ (R03293, EC 1.5.1.2). Catalysed by pyrroline-5-carboxylate reductase: proC.
  L-4-Hydroxyglutamate semialdehyde => L-erythro-4-Hydroxyglutamate. L-erythro-4-Hydroxyglutamate + NADH + H+ <=> L-4-Hydroxyglutamate semialdehyde + NAD+ + H2O (R05051, EC 1.2.1.88). Catalysed by RHH-type transcriptional regulator, proline utilization regulon repressor / proline dehydrogenase / delta 1-pyrroline-5-carboxylate dehydrogenase: putA.
  L-erythro-4-Hydroxyglutamate => (4R)-4-Hydroxy-2-oxoglutarate. L-erythro-4-Hydroxyglutamate + 2-Oxoglutarate <=> (4R)-4-Hydroxy-2-oxoglutarate + L-Glutamate (R05052, EC 2.6.1.1). Catalysed by aspartate aminotransferase: aspC (ROD_09971).
  L-1-Pyrroline-3-hydroxy-5-carboxylate => L-erythro-4-Hydroxyglutamate. L-1-Pyrroline-3-hydroxy-5-carboxylate + NAD+ + 2 H2O <=> L-erythro-4-Hydroxyglutamate + NADH + H+ (R04444, EC 1.2.1.88). Catalysed by RHH-type transcriptional regulator, proline utilization regulon repressor / proline dehydrogenase / delta 1-pyrroline-5-carboxylate dehydrogenase: putA.
  L-1-Pyrroline-3-hydroxy-5-carboxylate => L-erythro-4-Hydroxyglutamate. L-1-Pyrroline-3-hydroxy-5-carboxylate + NADP+ + 2 H2O <=> L-erythro-4-Hydroxyglutamate + NADPH + H+ (R04445, EC 1.2.1.88). Catalysed by RHH-type transcriptional regulator, proline utilization regulon repressor / proline dehydrogenase / delta 1-pyrroline-5-carboxylate dehydrogenase: putA.

[Compounds on the reference map, across all species]
Peptide; S-Adenosyl-L-methionine; Pyruvate; L-Glutamate; Glyoxylate; L-Arginine; L-Ornithine; Urea; Putrescine; L-Proline; Agmatine; Sarcosine; p-Coumaroyl-CoA; Creatine; Spermidine; 4-Aminobutanoate; Feruloyl-CoA; 5-Aminopentanoate; N-Carbamoylputrescine; L-Aspartate 4-semialdehyde; Nitric oxide; 4-Aminobutyraldehyde; Guanidinoacetate; Spermine; D-Proline; Creatinine; Homocarnosine; 1,3-Diaminopropane; 4-Guanidinobutanoate; N-Carbamoylsarcosine; 5-Amino-2-oxopentanoic acid; S-Adenosylmethioninamine; Hydroxyproline; L-Glutamate 5-semialdehyde; N-Acetyl-L-glutamate 5-semialdehyde; Nopaline; Phosphocreatine; N-Methylhydantoin; 4-Guanidinobutanal; N-Acetylputrescine; 4-Acetamidobutanoate; 4-Guanidinobutanamide; Phosphoguanidinoacetate; L-Glutamyl 5-phosphate; N2-Succinyl-L-arginine; Norspermidine; N2-Succinyl-L-ornithine; 1-Pyrroline-2-carboxylate; 5-Guanidino-2-oxopentanoate; (S)-1-Pyrroline-5-carboxylate; Octopine; L-1-Pyrroline-3-hydroxy-5-carboxylate; trans-3-Hydroxy-L-proline; N-Succinyl-L-glutamate; N-Succinyl-L-glutamate 5-semialdehyde; N(omega)-Hydroxyarginine; N4-Acetylaminobutanal; L-4-Hydroxyglutamate semialdehyde; L-Arginine phosphate; (4R)-4-Hydroxy-2-oxoglutarate; L-erythro-4-Hydroxyglutamate; Feruloylputrescine; gamma-L-Glutamylputrescine; gamma-Glutamyl-gamma-aminobutyraldehyde; 4-(L-gamma-Glutamylamino)butanoate; Carboxyspermidine; Carboxynorspermidine; p-Coumaroylputrescine; cis-3-Hydroxy-L-proline

Name of this pathway: Arginine and proline metabolism - Citrobacter rodentium
KEGG pathway cro00330
Class: Metabolism > Amino acid metabolism

[Modules complete in this genome]
  Polyamine biosynthesis, arginine => agmatine => putrescine => spermidine (M00133)
  GABA biosynthesis, prokaryotes, putrescine => GABA (M00136)
  Proline biosynthesis, glutamate => proline (M00015)
  Arginine succinyltransferase pathway, arginine => glutamate (M00879)
  Proline degradation, proline => glutamate (M00970)

[Related pathways]
  Citrate cycle (TCA cycle); Arginine biosynthesis; Alanine, aspartate and glutamate metabolism; Glycine, serine and threonine metabolism; Cysteine and methionine metabolism; Lysine degradation; beta-Alanine metabolism; D-Amino acid metabolism; Glutathione metabolism; Glyoxylate and dicarboxylate metabolism; Butanoate metabolism; Pantothenate and CoA biosynthesis
